A KEGG organism pathway
Organism: Gloeothece verrucosa (Prokaryotes > Bacteria > Cyanobacteriota > Gloeothece)
Projected from a reference pathway through KEGG orthologs, so not all of it need apply to this organism.

[Reactions]
- L-Asparagine => L-Aspartate. L-Asparagine + H2O <=> L-Aspartate + Ammonia (R00485, EC 3.5.1.1). Catalysed by L-asparaginase: Cyan7822_0059; L-asparaginase / beta-aspartyl-peptidase: Cyan7822_0741.
- 3-Cyano-L-alanine => gamma-Glutamyl-beta-cyanoalanine. 3-Cyano-L-alanine + L-Glutamate <=> gamma-Glutamyl-beta-cyanoalanine + H2O (R03970, EC 2.3.2.2). Catalysed by gamma-glutamyltranspeptidase / glutathione hydrolase: Cyan7822_2190, Cyan7822_2486.
- 3-Aminopropiononitrile => gamma-Glutamyl-beta-aminopropiononitrile. 3-Aminopropiononitrile + L-Glutamate <=> gamma-Glutamyl-beta-aminopropiononitrile + H2O (R03971, EC 2.3.2.2). Catalysed by gamma-glutamyltranspeptidase / glutathione hydrolase: Cyan7822_2190, Cyan7822_2486.
- Dhurrin => (S)-4-Hydroxymandelonitrile. Dhurrin + H2O <=> (S)-4-Hydroxymandelonitrile + beta-D-Glucose (R10035, EC 3.2.1.21). Catalysed by beta-glucosidase: Cyan7822_0729; beta-glucosidase: Cyan7822_5582.
- Glycine <=> L-Serine. 5,10-Methylenetetrahydrofolate + Glycine + H2O <=> Tetrahydrofolate + L-Serine (R00945, EC 2.1.2.1). Catalysed by glycine hydroxymethyltransferase: Cyan7822_1465.
- Prunasin => Mandelonitrile. Prunasin + H2O <=> Mandelonitrile + D-Glucose (R02558, EC 3.2.1.21). Catalysed by beta-glucosidase: Cyan7822_0729; beta-glucosidase: Cyan7822_5582.
- Amygdalin => Prunasin. Prunasin + D-Glucose <=> Amygdalin + H2O (R02985, EC 3.2.1.21). Catalysed by beta-glucosidase: Cyan7822_0729; beta-glucosidase: Cyan7822_5582.
- Lotaustralin => (2R)-2-Hydroxy-2-methylbutanenitrile. Lotaustralin + H2O <=> (2R)-2-Hydroxy-2-methylbutanenitrile + beta-D-Glucose (R10039, EC 3.2.1.21). Catalysed by beta-glucosidase: Cyan7822_0729; beta-glucosidase: Cyan7822_5582.
- Linamarin => Acetone cyanohydrin. Linamarin + H2O <=> Acetone cyanohydrin + beta-D-Glucose (R10040, EC 3.2.1.21). Catalysed by beta-glucosidase: Cyan7822_0729; beta-glucosidase: Cyan7822_5582.

This pathway is Cyanoamino acid metabolism - Gloeothece verrucosa.
KEGG pathway cyj00460
Class: Metabolism > Metabolism of other amino acids
